Phytohormone action > signalling peptides > NCRP (non-cysteine-rich-peptide) category > CLE-peptide activity
Calamus simplicifolius, MapMan bin assignment (PLAZA 5.0)

Identifier: 11.10.1.10
Parent bin: Phytohormone action > signalling peptides > NCRP (non-cysteine-rich-peptide) category
Child terms with annotated genes: Phytohormone action > signalling peptides > NCRP (non-cysteine-rich-peptide) category > CLE-peptide activity > CLE-precursor polypeptide (11)

Phytohormone action > signalling peptides > NCRP (non-cysteine-rich-peptide) category > CLE-peptide activity > CLE-precursor polypeptide (11):
CALSI_Maker00002658 CALSI_Maker00009034 CALSI_Maker00014570 CALSI_Maker00024583 CALSI_Maker00024719 CALSI_Maker00025659 CALSI_Maker00033948 CALSI_Maker00039799 CALSI_Maker00043200 CALSI_Maker00045750 CALSI_Maker00049309
